Organism: Pan troglodytes

Ligands in cell-cell communication lists:
- [this receptor]: listed by ConnectomeDB2025; inferred from the human pair; PMID 17618280
- DAG1: listed by ConnectomeDB2025; inferred from the human pair; PMID 30758284

Receptor: CELSR3